# Ighv1-58
Organism: Mus musculus (translated from human by orthology)
Evidence: text mining, prediction, high-throughput screens or automatic expansion of pathway diagrams; not curated as such by hand
Identifier: A0A075B5W9

Text-mined or predicted regulation:
Runx1 regulates transcription of Ighv1-58 [PAZAR, DoRothEA confidence D; PMID 20019798]
Transcription factors without a cited paper, each regulates transcription of Ighv1-58: Ctcf, Egr1, Ets1, Foxa1, Tal1, Tfap2c [PAZAR, DoRothEA confidence D]